Solute transport > carrier-mediated transport > TOC superfamily > sugar efflux transporter (SWEET)
Eucalyptus grandis, MapMan bin assignment (PLAZA 5.0)

Identifier: 24.2.6.1
Parent bin: Solute transport > carrier-mediated transport > TOC superfamily

Genes assigned to this bin (52):
- LOC104450882 (bidirectional sugar transporter SWEET1)
- Eucgr.K02673
- Eucgr.L02615
- LOC104427778 (bidirectional sugar transporter SWEET12)
- LOC104415645 (bidirectional sugar transporter N3)
- LOC104452330 (bidirectional sugar transporter SWEET1)
- LOC104417733 (bidirectional sugar transporter N3)
- LOC104452328 (bidirectional sugar transporter SWEET1)
- LOC104450064 (bidirectional sugar transporter SWEET2)
- LOC104439203 (bidirectional sugar transporter SWEET5)
- Eucgr.B00362
- LOC104423893 (bidirectional sugar transporter SWEET4)
- LOC104417577 (bidirectional sugar transporter SWEET9)
- Eucgr.L03546
- Eucgr.F04269
- LOC104438049 (bidirectional sugar transporter SWEET3)
- LOC104452329 (bidirectional sugar transporter SWEET1)
- Eucgr.L02182
- LOC104434207 (bidirectional sugar transporter SWEET14)
- Eucgr.K02674
- LOC104422597 (bidirectional sugar transporter SWEET4)
- LOC104443093 (bidirectional sugar transporter SWEET4)
- LOC104440835 (bidirectional sugar transporter SWEET2a)
- Eucgr.F04274
- Eucgr.K02696
- LOC104426131 (bidirectional sugar transporter SWEET12)
- LOC104423895 (bidirectional sugar transporter SWEET6b)
- LOC104417737 (bidirectional sugar transporter N3)
- Eucgr.K02694
- LOC104417734 (bidirectional sugar transporter N3)
- LOC104423900 (bidirectional sugar transporter SWEET4)
- LOC104415615 (bidirectional sugar transporter SWEET17)
- LOC104429641 (bidirectional sugar transporter SWEET1)
- Eucgr.K02688
- LOC104426112 (bidirectional sugar transporter SWEET12)
- Eucgr.K02683
- LOC104429640 (bidirectional sugar transporter SWEET1)
- Eucgr.B00063
- LOC104426113 (bidirectional sugar transporter SWEET12)
- LOC104429642 (bidirectional sugar transporter SWEET1)
- LOC104426118 (bidirectional sugar transporter SWEET12)
- LOC104451967 (bidirectional sugar transporter SWEET1)
- LOC104449640 (bidirectional sugar transporter SWEET1)
- LOC104434306 (bidirectional sugar transporter SWEET5)
- LOC104427782 (bidirectional sugar transporter SWEET12)
- LOC104415616 (bidirectional sugar transporter SWEET16)
- LOC104425751 (bidirectional sugar transporter N3)
- Eucgr.F01609
- LOC104451968 (bidirectional sugar transporter SWEET1)
- LOC104448611 (bidirectional sugar transporter SWEET2)
- Eucgr.B00363
- LOC104434215 (bidirectional sugar transporter SWEET14-like)
